Sulfur metabolism - Thermococcus paralvinellae
KEGG pathway ths00920
Organism: Thermococcus paralvinellae (Prokaryotes > Archaea > Methanobacteriota > Thermococcus)
Projected from a reference pathway through KEGG orthologs, so not all of it need apply to this organism.
Class: Metabolism > Energy metabolism

## Assimilatory sulfate reduction, sulfate => H2S (module M00176, partly present)
1) Sulfate <=> Adenylyl sulfate. ATP + Sulfate <=> Diphosphate + Adenylyl sulfate (R00529, EC 2.7.7.4). Catalysed by sulfate adenylyltransferase: TES1_2007.
2) Adenylyl sulfate => 3'-Phosphoadenylyl sulfate. ATP + Adenylyl sulfate <=> ADP + 3'-Phosphoadenylyl sulfate (R00509, EC 2.7.1.25). Catalysed by adenylylsulfate kinase: TES1_2012.
3) 3'-Phosphoadenylyl sulfate => Sulfite. Thioredoxin + 3'-Phosphoadenylyl sulfate <=> Thioredoxin disulfide + Sulfite + Adenosine 3',5'-bisphosphate (R02021, EC 1.8.4.8). Catalysed by phosphoadenosine phosphosulfate reductase: TES1_1253.
4) Sulfite <=> Hydrogen sulfide. Reaction R00858 or R00859. No gene is listed for this step.

## Further reactions
- O-Succinyl-L-homoserine + Hydrogen sulfide => Succinate + L-Homocysteine. O-Succinyl-L-homoserine + Hydrogen sulfide <=> L-Homocysteine + Succinate (R01288, EC 2.5.1.48). Catalysed by cystathionine gamma-synthase: TES1_0246.
- Polysulfide => Polysulfide + Hydrogen sulfide. Hydrogen + Polysulfide(n) <=> Hydrogen sulfide + Polysulfide(n-1) (R10390, EC 1.12.98.4). Catalysed by sulfhydrogenase subunit alpha: TES1_0167; sulfhydrogenase subunit delta: TES1_0166; sulfhydrogenase subunit gamma (sulfur reductase): TES1_0165; sulfhydrogenase subunit beta (sulfur reductase): TES1_0164.

## Modules complete in this genome
- Sulfur reduction, sulfur => sulfide (M00986)
